Organism: Zhongshania aliphaticivorans. Proteins placed by automatic annotation (unreviewed entries).

Sub-pathway: protoheme from protoporphyrin-IX
Step 1 of 1: protoporphyrin ferrochelatase (EC 4.98.1.1); coproporphyrin ferrochelatase (EC 4.99.1.9). Genes: hemH (IHBHHGIJ_01294, A0A5S9NB65)
  heme b + 2 H(+) = protoporphyrin IX + Fe(2+) [RHEA:22584]
  Fe-coproporphyrin III + 2 H(+) = coproporphyrin III + Fe(2+) [RHEA:49572]

Not placed at a step:
Other members. Genes: hemY (IHBHHGIJ_03566, A0A5S9PFG1)

Pathway: protoheme biosynthesis (porphyrin-containing compound metabolism) in Zhongshania aliphaticivorans.
